A KEGG organism pathway
Organism: Sphingomicrobium maritimum (Prokaryotes > Bacteria > Alphaproteobacteria > Sphingomicrobium)
The steps and any description are KEGG's general ones. This genome's genes are matched to them by orthology.
Only part of this genome's gene assignments is listed here.

[Reactions]
- beta-Alanine => Pantothenate. ATP + (R)-Pantoate + beta-Alanine <=> AMP + Diphosphate + Pantothenate (R02473, EC 6.3.2.1). Catalysed by pantoate--beta-alanine ligase: panC (WJT74_00155).

This pathway is beta-Alanine metabolism - Sphingomicrobium maritimum.
KEGG pathway smat00410
Class: Metabolism > Metabolism of other amino acids
